Organism: Cytobacillus depressus. Proteins placed by automatic annotation (unreviewed entries).

Sub-pathway: malonyl-CoA from acetyl-CoA
Step 1 of 1: biotin carboxylase (EC 6.3.4.14). Genes: accC (F7731_02605, A0A6L3VA30)
  N(6)-biotinyl-L-lysyl-[protein] + hydrogencarbonate + ATP = N(6)-carboxybiotinyl-L-lysyl-[protein] + ADP + phosphate + H(+) [RHEA:13501]
Step 1 of 1: acetyl-CoA carboxytransferase (EC 2.1.3.15). Genes: accA (F7731_04495, A0A6L3VE46), accD (F7731_04500, A0A6L3VHD5)
  N(6)-carboxybiotinyl-L-lysyl-[protein] + acetyl-CoA = N(6)-biotinyl-L-lysyl-[protein] + malonyl-CoA [RHEA:54728]

Pathway: malonyl-CoA biosynthesis (lipid metabolism) in Cytobacillus depressus.
